Ribosome - Mucilaginibacter gotjawali
KEGG pathway mgot03010
Organism: Mucilaginibacter gotjawali (Prokaryotes > Bacteria > Bacteroidota > Mucilaginibacter)
The steps and any description are KEGG's general ones. This genome's genes are matched to them by orthology.
Class: Genetic Information Processing > Translation

Genes:
- rpsA (MgSA37_01510): 30S ribosomal protein S1 [K02945]
- rpsB (MgSA37_00639): 30S ribosomal protein S2 [K02967]
- rpsC (MgSA37_01034): 30S ribosomal protein S3 [K02982]
- rpsD (MgSA37_01054): 30S ribosomal protein S4 [K02986]
- rpsE (MgSA37_01045): 30S ribosomal protein S5 [K02988]
- rpsF (MgSA37_03717): 30S ribosomal protein S6 [K02990]
- rpsG (MgSA37_01008): 30S ribosomal protein S7 [K02992]
- rpsH (MgSA37_01042): 30S ribosomal protein S8 [K02994]
- rpsI (MgSA37_00640): 30S ribosomal protein S9 [K02996]
- rpsJ (MgSA37_01010): 30S ribosomal protein S10 [K02946]
- rpsK (MgSA37_01053): 30S ribosomal protein S11 [K02948]
- rpsL (MgSA37_01007): 30S ribosomal protein S12 [K02950]
- rpsM (MgSA37_01052): 30S ribosomal protein S13 [K02952]
- rpsN2 (MgSA37_01041): Alternate 30S ribosomal protein S14 [K02954]
- rpsO (MgSA37_03010): 30S ribosomal protein S15 [K02956]
- rpsQ (MgSA37_01037): 30S ribosomal protein S17 [K02961]
- rpsR (MgSA37_03718): 30S ribosomal protein S18 [K02963]
- rpsS (MgSA37_01032): 30S ribosomal protein S19 [K02965]
- rpsT (MgSA37_01277): 30S ribosomal protein S20 [K02968]
- rpsU (MgSA37_03627): 30S ribosomal protein S21 [K02970]
- rplA (MgSA37_03616): 50S ribosomal protein L1 [K02863]
- rplB (MgSA37_01031): 50S ribosomal protein L2 [K02886]
- rplC (MgSA37_01028): 50S ribosomal protein L3 [K02906]
- rplD (MgSA37_01029): 50S ribosomal protein L4 [K02926]
- rplE (MgSA37_01040): 50S ribosomal protein L5 [K02931]
- rplF (MgSA37_01043): 50S ribosomal protein L6 [K02933]
- rplL (MgSA37_03614): 50S ribosomal protein L7/L12 [K02935]
- rplI (MgSA37_03719): 50S ribosomal protein L9 [K02939]
- rplJ (MgSA37_03615): 50S ribosomal protein L10 [K02864]
- rplK (MgSA37_03617): 50S ribosomal protein L11 [K02867]
- rplM (MgSA37_00641): 50S ribosomal protein L13 [K02871]
- rplN (MgSA37_01038): 50S ribosomal protein L14 [K02874]
- rplO (MgSA37_01047): 50S ribosomal protein L15 [K02876]
- rplP (MgSA37_01035): 50S ribosomal protein L16 [K02878]
- rplQ (MgSA37_01056): 50S ribosomal protein L17 [K02879]
- rplR (MgSA37_01044): 50S ribosomal protein L18 [K02881]
- rplT (MgSA37_02953): 50S ribosomal protein L20 [K02887]
- rplU (MgSA37_02799): 50S ribosomal protein L21 [K02888]
- rplV (MgSA37_01033): 50S ribosomal protein L22 [K02890]
- rplW (MgSA37_01030): 50S ribosomal protein L23 [K02892]
- rplX (MgSA37_01039): 50S ribosomal protein L24 [K02895]
- rplY (MgSA37_00987): 50S ribosomal protein L25 [K02897]
- rpmA (MgSA37_02798): 50S ribosomal protein L27 [K02899]
- rpmC (MgSA37_01036): 50S ribosomal protein L29 [K02904]
- rpmD (MgSA37_01046): 50S ribosomal protein L30 [K02907]
- rpmE2 (MgSA37_02101): 50S ribosomal protein L31 type B [K02909]
- rpmF (MgSA37_00310): 50S ribosomal protein L32 [K02911]
- rpmI (MgSA37_02954): 50S ribosomal protein L35 [K02916]
- rpmJ (MgSA37_01051): 50S ribosomal protein L36 [K02919]
- MgSA37_00398: 16S ribosomal RNA [K01977]
- MgSA37_04275: 16S ribosomal RNA [K01977]
- MgSA37_00401: 23S ribosomal RNA [K01980]
- MgSA37_04272: 23S ribosomal RNA [K01980]
- MgSA37_00402: 5S ribosomal RNA [K01985]
- MgSA37_04271: 5S ribosomal RNA [K01985]
